Pathway: Steroid degradation - Pyrobaculum oguniense
KEGG pathway pog00984
Organism: Pyrobaculum oguniense (Prokaryotes > Archaea > Thermoproteota > Pyrobaculum)
Derived from the reference map by orthology, which does not show that the pathway is active here.
Class: Metabolism > Xenobiotics biodegradation and metabolism

Reactions
  3-[(3aS,4S,5R,7aS)-5-Hydroxy-7a-methyl-1-oxooctahydro-1H-inden-4-yl]-3-oxopropanoyl-CoA => Acetyl-CoA + (3aS,4S,5R,7aS)-5-Hydroxy-7a-methyl-1-oxooctahydro-1H-indene-4-carboxyl-CoA. 3-[(3aS,4S,5R,7aS)-5-Hydroxy-7a-methyl-1-oxooctahydro-1H-inden-4-yl]-3-oxopropanoyl-CoA + CoA <=> (3aS,4S,5R,7aS)-5-Hydroxy-7a-methyl-1-oxooctahydro-1H-indene-4-carboxyl-CoA + Acetyl-CoA (R13479, EC 2.3.1.16). Catalysed by acetyl-CoA acyltransferase: Pogu_1207, Pogu_2674.
  9-Carboxy-6-methyl-3,7-dioxononanoyl-CoA => Acetyl-CoA + 7-Carboxy-4-methyl-5-oxoheptanoyl-CoA. 9-Carboxy-6-methyl-3,7-dioxononanoyl-CoA + CoA <=> 7-Carboxy-4-methyl-5-oxoheptanoyl-CoA + Acetyl-CoA (R13483, EC 2.3.1.16). Catalysed by acetyl-CoA acyltransferase: Pogu_1207, Pogu_2674.
  3,24-Dioxocholest-4-en-26-oyl-CoA => Propanoyl-CoA + 3-Oxochol-4-en-24-oyl-CoA. 3,24-Dioxocholest-4-en-26-oyl-CoA + CoA <=> 3-Oxochol-4-en-24-oyl-CoA + Propanoyl-CoA (R13467, EC 2.3.1.16). Catalysed by acetyl-CoA acyltransferase: Pogu_1207, Pogu_2674.
  3,22-Dioxochol-4-en-24-oyl-CoA => Acetyl-CoA + 3-Oxopregnene-20-carboxyl-CoA. 3,22-Dioxochol-4-en-24-oyl-CoA + CoA <=> 3-Oxopregnene-20-carboxyl-CoA + Acetyl-CoA (R13471, EC 2.3.1.16). Catalysed by acetyl-CoA acyltransferase: Pogu_1207, Pogu_2674.
